Biotin metabolism - Candidatus Nitrospira allomarina
KEGG pathway nall00780
Organism: Candidatus Nitrospira allomarina (Prokaryotes > Bacteria > Nitrospirota > Nitrospira)
Projected from a reference pathway through KEGG orthologs, so not all of it need apply to this organism.
Class: Metabolism > Metabolism of cofactors and vitamins

Biotin (vitamin H or vitamin B7) is the essential cofactor of biotin-dependent carboxylases, such as pyruvate carboxylase and acetyl-CoA carboxylase. Mammals cannot synthesize biotin, while in bacteria, fungi, and plants it is synthesized from pimelate thioester through different pathways. In E. coli and many organisms, pimelate thioester is derived from malonyl-ACP. The pathway starts with the methylation to malonyl-ACP methyl ester, followed by the fatty acid chain elongation cycle to form pimeloyl-ACP methyl ester, which is then demethylated to form pimeloyl-ACP. Pimeloyl-ACP is converted to biotin through the final four steps in the biotin bicyclic ring assembly, which are conserved among biotin-producing organisms. In B. subtilis, biotin is derived from pimeloyl-ACP formed by oxidative cleavage of long-chain acyl-ACPs. Some bacteria synthesize biotin from pimeloyl-CoA derived from pimelate. Biotin is covalently attached to biotin-dependent carboxylase by biotin protein ligase, also known as holocarboxylase synthase in mammals, to form an active holocarboxylase. After degradation of the biotinylated carboxylase into biocytin, it is further degraded by biotinidase to release free biotin, which is recycled in holocarboxylase synthesis. Biotin is catabolized by beta-oxidation of the valeric acid side chain or oxidation of sulfur in the heterocyclic ring.

Pimeloyl-ACP biosynthesis, BioC-BioH pathway, malonyl-ACP => pimeloyl-ACP (module M00572, partly present)
1) Malonyl-[acyl-carrier protein] => Malonyl-[acp] methyl ester. Reaction R09543. No gene is listed for this step.
2) Malonyl-[acp] methyl ester => 3-Ketoglutaryl-[acp] methyl ester. Malonyl-[acp] methyl ester + Malonyl-[acyl-carrier protein] <=> 3-Ketoglutaryl-[acp] methyl ester + CO2 + Acyl-carrier protein (R10115, EC 2.3.1.179). Catalysed by 3-oxoacyl-[acyl-carrier-protein] synthase II: fabF (PP769_06780), fabF (PP769_17035).
3) 3-Ketoglutaryl-[acp] methyl ester => 3-Hydroxyglutaryl-[acp] methyl ester. 3-Ketoglutaryl-[acp] methyl ester + NADPH + H+ <=> 3-Hydroxyglutaryl-[acp] methyl ester + NADP+ (R10116, EC 1.1.1.100). Catalysed by 3-oxoacyl-[acyl-carrier protein] reductase: PP769_04720, fabG (PP769_06770), PP769_17155.
4) 3-Hydroxyglutaryl-[acp] methyl ester => Enoylglutaryl-[acp] methyl ester. 3-Hydroxyglutaryl-[acp] methyl ester <=> Enoylglutaryl-[acp] methyl ester + H2O (R10117, EC 4.2.1.59). Catalysed by 3-hydroxyacyl-[acyl-carrier-protein] dehydratase: fabZ (PP769_12795).
5) Enoylglutaryl-[acp] methyl ester => Glutaryl-[acp] methyl ester. Reaction R10118. No gene is listed for this step.
6) Glutaryl-[acp] methyl ester => 3-Ketopimeloyl-[acp] methyl ester. Glutaryl-[acp] methyl ester + Malonyl-[acyl-carrier protein] <=> 3-Ketopimeloyl-[acp] methyl ester + CO2 + Acyl-carrier protein (R10119, EC 2.3.1.179). Catalysed by 3-oxoacyl-[acyl-carrier-protein] synthase II: fabF.
7) 3-Ketopimeloyl-[acp] methyl ester => 3-Hydroxypimeloyl-[acp] methyl ester. 3-Ketopimeloyl-[acp] methyl ester + NADPH + H+ <=> 3-Hydroxypimeloyl-[acp] methyl ester + NADP+ (R10120, EC 1.1.1.100). Catalysed by 3-oxoacyl-[acyl-carrier protein] reductase: PP769_04720, fabG, PP769_17155.
8) 3-Hydroxypimeloyl-[acp] methyl ester => Enoylpimeloyl-[acp] methyl ester. 3-Hydroxypimeloyl-[acp] methyl ester <=> Enoylpimeloyl-[acp] methyl ester + H2O (R10121, EC 4.2.1.59). Catalysed by 3-hydroxyacyl-[acyl-carrier-protein] dehydratase: fabZ.
9) Enoylpimeloyl-[acp] methyl ester => Pimeloyl-[acyl-carrier protein] methyl ester. Reaction R10122. No gene is listed for this step.
10) Pimeloyl-[acyl-carrier protein] methyl ester => Pimeloyl-[acyl-carrier protein]. Reaction R09725. No gene is listed for this step.

Biotin biosynthesis, pimeloyl-ACP/CoA => biotin (module M00123, partly present)
1) Pimeloyl-[acyl-carrier protein] => 8-Amino-7-oxononanoate. Reaction R10124. No gene is listed for this step.
2) New starting compound: Pimeloyl-CoA => 8-Amino-7-oxononanoate. Reaction R03210. No gene is listed for this step.
3) 8-Amino-7-oxononanoate => 7,8-Diaminononanoate. S-Adenosyl-L-methionine + 8-Amino-7-oxononanoate <=> S-Adenosyl-4-methylthio-2-oxobutanoate + 7,8-Diaminononanoate (R03231, EC 2.6.1.62). Catalysed by adenosylmethionine---8-amino-7-oxononanoate aminotransferase: bioA (PP769_14610).
4) 7,8-Diaminononanoate => Dethiobiotin. ATP + 7,8-Diaminononanoate + CO2 <=> ADP + Orthophosphate + Dethiobiotin (R03182, EC 6.3.3.3). Catalysed by dethiobiotin synthetase: bioD (PP769_17160).
5) Dethiobiotin => Biotin. Dethiobiotin + Sulfur donor + 2 S-Adenosyl-L-methionine + 2 e- + 2 H+ <=> Biotin + 2 L-Methionine + 2 5'-Deoxyadenosine (R01078, EC 2.8.1.6). Catalysed by biotin synthase: bioB (PP769_07695).

Further reactions
* 8-Amino-7-(carboxyamino)nonanoate => Dethiobiotin. 8-Amino-7-(carboxyamino)nonanoate + ATP <=> Dethiobiotin + ADP + Orthophosphate (R12934, EC 6.3.3.3). Catalysed by dethiobiotin synthetase: bioD.
* Biotin => Biotinyl-5'-AMP. ATP + Biotin <=> Diphosphate + Biotinyl-5'-AMP (R01074, EC 6.3.4.15). Catalysed by BirA family transcriptional regulator, biotin operon repressor / biotin---[acetyl-CoA-carboxylase] ligase: PP769_13535.
* Biotinyl-5'-AMP => Holo-[carboxylase]. Biotinyl-5'-AMP + Apo-[carboxylase] <=> AMP + Holo-[carboxylase] (R05145, EC 6.3.4.15). Catalysed by BirA family transcriptional regulator, biotin operon repressor / biotin---[acetyl-CoA-carboxylase] ligase: PP769_13535.
